Organism: Homo sapiens

Components:
- CCNA2 (Cyclin-A2, UniProt P20248)
- RBL1 (Retinoblastoma-like protein 1, UniProt P28749)
- CCN2 (CCN family member 2, UniProt P29279)
- CCNA1 (Cyclin-A1, UniProt P78396)
- RBL2 (Retinoblastoma-like protein 2, UniProt Q08999)
- EP300 (Histone acetyltransferase p300, UniProt Q09472)
- TICRR (Treslin, UniProt Q7Z2Z1)
- HELB (DNA helicase B, UniProt Q8NG08)
- CREBBP (Histone lysine acetyltransferase CREBBP, UniProt Q92793)
- SCAPER (S phase cyclin A-associated protein in the endoplasmic reticulum, UniProt Q9BY12)

hu.MAP: huMAP3_10674.1
Evidence: machine learning method evidence used in automatic assertion (ECO:0008004)

Complex: Predicted complex CCN2-CCNA1-CCNA2-CREBBP and others
Complex Portal accession: CPX-19639